MapMan bin: RNA processing > organelle machinery > pre-mRNA splicing > plastidial RNA splicing > group-II intron splicing > splicing factor (mTERF4)
Species: Hordeum vulgare
Database: MapMan bin assignment (PLAZA 5.0)
Identifier: 16.11.4.1.1.6
Parent bin: RNA processing > organelle machinery > pre-mRNA splicing > plastidial RNA splicing > group-II intron splicing

Genes assigned to this bin (1):
- Horvu_MOREX_1H01G389000
